Organism: Solanum lycopersicum
Source: MapMan bin assignment (MapMan store resource 539)

NatA/NatE N-terminal acetylase complexes (6):
- LOC101245569 (uncharacterized LOC101245569)
- LOC101245630 (N-terminal acetyltransferase A complex auxiliary subunit NAA15)
- LOC101245855 (acyl-CoA N-acyltransferases (NAT) superfamily protein)
- LOC101259670 (N-terminal acetyltransferase A complex subunit NAA10)
- LOC101268083 (uncharacterized LOC101268083)
- Solyc06g066790

NatB N-terminal acetylase complex (3):
- LOC101254396 (N-terminal acetyltransferase B complex catalytic subunit NAA20)
- Solyc09g057910
- Solyc09g057920

NatC N-terminal acetylase complex (4):
LOC101248802, Solyc07g007810, LOC101266164, Solyc08g048520

N-terminal acetylase (1):
- LOC101267815 (uncharacterized LOC101267815)

N-terminal acetylase (1):
LOC101264709

N-terminal acetylase (2):
Solyc04g025240, Solyc04g025230

Deacetylase (1):
LOC101251737

MapMan bin: Protein modification > acetylation
Identifier: 18.2
Parent bin: Protein modification
Child terms with annotated genes: Protein modification > acetylation > NatA/NatE N-terminal acetylase complexes (6); Protein modification > acetylation > NatB N-terminal acetylase complex (3); Protein modification > acetylation > NatC N-terminal acetylase complex (4); Protein modification > acetylation > N-terminal acetylase (NatD) (1); Protein modification > acetylation > N-terminal acetylase (NatF/NAA60) (1); Protein modification > acetylation > N-terminal acetylase (NatG/NAA70) (2); Protein modification > acetylation > protein deacetylase (1)
